Organism: Populus trichocarpa
Source: MapMan bin assignment (PLAZA 5.0)

Genes assigned to this bin (1):
- LOC7456018 (probable E3 ubiquitin-protein ligase XERICO)

MapMan bin: External stimuli response > salinity > gibberellin-abscisic acid signalling pathways crosstalk > ubiquitin protein ligase (XERICO)
Identifier: 26.6.2.2
Parent bin: External stimuli response > salinity > gibberellin-abscisic acid signalling pathways crosstalk
